Carotenoid biosynthesis - Altererythrobacter rubellus
KEGG pathway arue00906
Organism: Altererythrobacter rubellus (Prokaryotes > Bacteria > Alphaproteobacteria > Altererythrobacter)
The steps and any description are KEGG's general ones. This genome's genes are matched to them by orthology.
Only part of this genome's gene assignments is listed here.
Class: Metabolism > Metabolism of terpenoids and polyketides

## Spirilloxanthin biosynthesis, bacteria, lycopene => spirilloxanthin (module M01039, complete in this genome)
1. Lycopene => 1-Hydroxy-1,2-dihydrolycopene. Reaction R07519.
2. 1-Hydroxy-1,2-dihydrolycopene => 3,4-Dehydrorhodopin. 1-Hydroxy-1,2-dihydrolycopene + Acceptor <=> 3,4-Dehydrorhodopin + Reduced acceptor (R07520, EC 1.3.99.27). Catalysed by 1-hydroxycarotenoid 3,4-desaturase: crtI (QQX03_04195).
3. 3,4-Dehydrorhodopin => Anhydrorhodovibrin. 3,4-Dehydrorhodopin + S-Adenosyl-L-methionine <=> Anhydrorhodovibrin + S-Adenosyl-L-homocysteine (R07521, EC 2.1.1.210). Catalysed by demethylspheroidene O-methyltransferase: QQX03_04200.
4. Anhydrorhodovibrin => Rhodovibrin. Reaction R07522.
5. Rhodovibrin <=> Hydroxyspirilloxanthin (R07523, EC 1.3.99.27). Catalysed by 1-hydroxycarotenoid 3,4-desaturase: crtI.
6. Hydroxyspirilloxanthin => Spirilloxanthin. Hydroxyspirilloxanthin + S-Adenosyl-L-methionine <=> Spirilloxanthin + S-Adenosyl-L-homocysteine (R07524, EC 2.1.1.210). Catalysed by demethylspheroidene O-methyltransferase: QQX03_04200.

## Zeaxanthin biosynthesis, lycopene => beta-carotene => zeaxanthin (module M01045, complete in this genome)
1. Lycopene <=> gamma-Carotene (R05341, EC 5.5.1.19). Catalysed by lycopene beta-cyclase: crtY (QQX03_00355).
2. gamma-Carotene <=> beta-Carotene (R03824, EC 5.5.1.19). Catalysed by lycopene beta-cyclase: crtY.
3. beta-Carotene => beta-Cryptoxanthin. Reaction R07558.
4. beta-Cryptoxanthin => Zeaxanthin. Reaction R07559.

## Further reactions
* Geranylgeranyl diphosphate => Prephytoene diphosphate. 2 Geranylgeranyl diphosphate <=> Diphosphate + Prephytoene diphosphate (R02065, EC 2.5.1.32). Catalysed by 15-cis-phytoene synthase: QQX03_00370.
* Prephytoene diphosphate => 15-cis-Phytoene. Prephytoene diphosphate <=> Diphosphate + 15-cis-Phytoene (R04218, EC 2.5.1.32). Catalysed by 15-cis-phytoene synthase: QQX03_00370.
* 1'-Hydroxy-1',2'-dihydro-beta,psi-caroten-4'-one => Thiothece-474. 1'-Hydroxy-1',2'-dihydro-beta,psi-caroten-4'-one + S-Adenosyl-L-methionine <=> Thiothece-474 + S-Adenosyl-L-homocysteine (R12753, EC 2.1.1.210). Catalysed by demethylspheroidene O-methyltransferase: QQX03_04200.
* delta-Carotene <=> alpha-Carotene (R06962, EC 5.5.1.19). Catalysed by lycopene beta-cyclase: crtY.
* Prephytoene diphosphate => 15-cis-Phytoene. Prephytoene diphosphate <=> all-trans-Phytoene + Diphosphate (R07270, EC 2.5.1.32). Catalysed by 15-cis-phytoene synthase: QQX03_00370.
* all-trans-Neurosporene <=> beta-Zeacarotene (R04801, EC 5.5.1.19). Catalysed by lycopene beta-cyclase: crtY.
* beta-Zeacarotene <=> 7,8-Dihydro-beta-carotene (R07856, EC 5.5.1.19). Catalysed by lycopene beta-cyclase: crtY.
* Chloroxanthin => 3,4-Dihydrospheroidene. Chloroxanthin + S-Adenosyl-L-methionine <=> 3,4-Dihydrospheroidene + S-Adenosyl-L-homocysteine (R07533, EC 2.1.1.210). Catalysed by demethylspheroidene O-methyltransferase: QQX03_04200.
* Chloroxanthin <=> Demethylspheroidene (R07534, EC 1.3.99.27). Catalysed by 1-hydroxycarotenoid 3,4-desaturase: crtI.
* Demethylspheroidene => Spheroidene. Demethylspheroidene + S-Adenosyl-L-methionine <=> Spheroidene + S-Adenosyl-L-homocysteine (R07535, EC 2.1.1.210). Catalysed by demethylspheroidene O-methyltransferase: QQX03_04200.
* 1-Hydroxy-1,2-dihydrolycopene => 3,4-Dihydroanhydrorhodovibrin. 1-Hydroxy-1,2-dihydrolycopene + S-Adenosyl-L-methionine <=> 3,4-Dihydroanhydrorhodovibrin + S-Adenosyl-L-homocysteine (R07527, EC 2.1.1.210). Catalysed by demethylspheroidene O-methyltransferase: QQX03_04200.
* 3',4'-Dihydrorhodovibrin => 3,4,3',4'-Tetrahydrospirilloxanthin. 3',4'-Dihydrorhodovibrin + S-Adenosyl-L-methionine <=> 3,4,3',4'-Tetrahydrospirilloxanthin + S-Adenosyl-L-homocysteine (R07529, EC 2.1.1.210). Catalysed by demethylspheroidene O-methyltransferase: QQX03_04200.
* 1'-Hydroxy-gamma-carotene <=> 1'-Hydroxytorulene (R07517, EC 1.14.99.-). Catalysed by 1-hydroxycarotenoid 3,4-desaturase: crtI.

## Modules complete in this genome
* Spirilloxanthin biosynthesis, bacteria, lycopene => spirilloxanthin (M01039)
* Zeaxanthin biosynthesis, lycopene => beta-carotene => zeaxanthin (M01045)
